CTP biosynthesis via de novo pathway in Mycobacterium talmoniae

Class: Pyrimidine metabolism. Proteins placed by automatic annotation (unreviewed entries).

Sub-pathway: UDP from UMP (UMPK route)
Step 1 of 1: UMP kinase (EC 2.7.4.22). Genes: pyrH (BKN37_17355, A0A1S1NJM3)
  UMP + ATP = UDP + ADP [RHEA:24400]

Sub-pathway: CTP from UDP
Step 2 of 2: CTP synthase (glutamine hydrolyzing) (EC 6.3.4.2). Genes: pyrG (BKN37_19910, A0A1S1NFD5)
  UTP + L-glutamine + ATP + H2O = CTP + L-glutamate + ADP + phosphate + 2 H(+) [RHEA:26426]
  L-glutamine + H2O = L-glutamate + NH4(+) [RHEA:15889]
  UTP + NH4(+) + ATP = CTP + ADP + phosphate + 2 H(+) [RHEA:16597]
